SMAD2/SMAD3:SMAD4 heterotrimer regulates transcription

Organism: Drosophila melanogaster
Source: Reactome R-DME-2173796; GO: positive regulation of transcription by RNA polymerase II (GO:0045944)

Inferred computationally, by protein orthology, from the curated human pathway; names of forms and residue numbers follow that pathway's proteins.

Part of: Transcriptional activity of SMAD2/SMAD3:SMAD4 heterotrimer

Evidence (PubMed): 11294908, 10934479, 11274402, 18568018, 12150994, 19914168, 14657019, 15150273, 12592392, 11013220, 22275377, 10022869

Steps, following the curated links (steps without a link are placed after those that make their inputs):

Step 1. Phosphorylated SMAD2 and SMAD3 form a complex with SMAD4
Inputs: 3 Med + 3 phospho-Smox(2-467) {O-phospho-L-serine at 465, O-phospho-L-serine at 467}
Outputs: p-2S-SMAD2,3:SMAD4
Takes place in: cytosol
Where:
  p-2S-SMAD2,3:SMAD4 = any of p-2S-SMAD2:p-2S-SMAD2:SMAD4, p-2S-SMAD2:p-2S-SMAD3:SMAD4, p-2S-SMAD3:p-2S-SMAD3:SMAD4
  p-2S-SMAD2:p-2S-SMAD2:SMAD4 = complex of Med, 2 phospho-Smox(2-467) {O-phospho-L-serine at 465, O-phospho-L-serine at 467}
  p-2S-SMAD2:p-2S-SMAD3:SMAD4 = complex of Med, phospho-Smox(2-467) {O-phospho-L-serine at 465, O-phospho-L-serine at 467}, phospho-Smox(1-425) {O-phospho-L-serine at 423, O-phospho-L-serine at 425}
  p-2S-SMAD3:p-2S-SMAD3:SMAD4 = complex of Med, 2 phospho-Smox(1-425) {O-phospho-L-serine at 423, O-phospho-L-serine at 425}
Evidence (PubMed): 11779505, 9670020, 17272273, 11779503, 9311995, 15350224
Follows, from another pathway: Phosphorylated SMAD2/3 dissociates from TGFBR (in TGF-beta receptor signaling activates SMADs); Phosphorylation of SMAD2,3 by Activin:Activin Receptor (in Signaling by Activin)
Followed by: step 2, step 4

Step 2. WWTR1 binds SMAD2/3:SMAD4 heterotrimer
Inputs: yki(1-400) + p-2S-SMAD2,3:SMAD4
Outputs: WWTR1:p-2S-SMAD2,3:SMAD4
Takes place in: cytosol
Where:
  WWTR1:p-2S-SMAD2,3:SMAD4 = complex of yki(1-400), p-2S-SMAD2,3:SMAD4
Evidence (PubMed): 18568018
Followed by: step 3

Step 3. WWTR1:SMAD translocates to the nucleus
Inputs: WWTR1:p-2S-SMAD2,3:SMAD4 [cytosol]
Outputs: WWTR1:p-2S-SMAD2,3:SMAD4 [nucleoplasm]
Evidence (PubMed): 18568018

Step 4. The SMAD2/3:SMAD4 complex transfers to the nucleus
Inputs: p-2S-SMAD2,3:SMAD4 [cytosol]
Outputs: p-2S-SMAD2,3:SMAD4 [nucleoplasm]
Inhibited by: p-ERK dimer [cytosol]
Where:
  p-ERK dimer = any of p-T202, Y204 MAPK3 dimer, p-T185,Y187 MAPK1 dimer
  p-T202, Y204 MAPK3 dimer = complex of 2 p-T202,Y204-MAPK3 (rl)
  p-T202,Y204-MAPK3 (rl): with O-phospho-L-threonine at 202, O4'-phospho-L-tyrosine at 204
  p-T185,Y187 MAPK1 dimer = complex of 2 p-T185,Y187-MAPK1 (rl)
  p-T185,Y187-MAPK1 (rl): with O-phospho-L-threonine at 185, O4'-phospho-L-tyrosine at 187
Evidence (PubMed): 11294908, 10197981, 10934479, 16260601, 19114992, 12592392, 20694664
Followed by: step 8, step 6, step 5, step 7
Leads on, in another pathway, to: SKI/SKIL binds SMAD complex, suppressing TGF-beta signaling (in Downregulation of SMAD2/3:SMAD4 transcriptional activity); Ubiquitin-dependent degradation of the SMAD complex terminates TGF-beta signaling (in Downregulation of SMAD2/3:SMAD4 transcriptional activity); RUNX3 binds SMAD3 and SMAD4 (in RUNX3 regulates CDKN1A transcription); Phospho R-SMAD(SMAD2/3):CO-SMAD(SMAD4):FOXO3 binds FoxO3a-binding elements (in Signaling by NODAL); FOXO1,FOXO3,FOXO4 bind p-2S-SMAD2/3:SMAD4 (in FOXO-mediated transcription of cell cycle genes); PPM1A protein phosphatase binds phosphorylated SMAD2/3 (in Downregulation of SMAD2/3:SMAD4 transcriptional activity)

Step 5. Phosphorylation of SMAD2 and SMAD3 linker regions by CDK8 or CDK9
Inputs: p-2S-SMAD2,3:SMAD4 + 2 ATP
Outputs: p-T,2S-SMAD2,3:SMAD4 + 2 ADP
Takes place in: nucleoplasm
Catalyst: CDK8:CCNC/ CDK9:CCNT, protein serine/threonine kinase activity (EC 2.7.11.-)
Where:
  p-T,2S-SMAD2,3:SMAD4 = any of p-T,2S-SMAD2:p-T,2S-SMAD2:SMAD4, p-T,2S-SMAD2:p-T,2S-SMAD3:SMAD4, p-T,2S-SMAD3:p-T,2S-SMAD3:SMAD4
  p-T,2S-SMAD2:p-T,2S-SMAD2:SMAD4 = complex of Med, 2 phospho-Smox(2-467) {O-phospho-L-serine at 465, O-phospho-L-serine at 467, O-phospho-L-threonine at 220}
  p-T,2S-SMAD2:p-T,2S-SMAD3:SMAD4 = complex of Med, phospho-Smox(1-425) {O-phospho-L-serine at 423, O-phospho-L-serine at 425, O-phospho-L-threonine at 179}, phospho-Smox(2-467) {O-phospho-L-serine at 465, O-phospho-L-serine at 467, O-phospho-L-threonine at 220}
  p-T,2S-SMAD3:p-T,2S-SMAD3:SMAD4 = complex of Med, 2 phospho-Smox(1-425) {O-phospho-L-serine at 423, O-phospho-L-serine at 425, O-phospho-L-threonine at 179}
  CDK8:CCNC/ CDK9:CCNT = any of CDK8:CCNC, P-TEFb complex
  CDK8:CCNC = complex of CDK8, CycC
  P-TEFb complex = complex of CDK9, CCNT1,CCNT2,CCNK
  CCNT1,CCNT2,CCNK = any of CycK, CycT
Evidence (PubMed): 19914168
Leads on, in another pathway, to: SMURF2 binds SMAD3 phosphorylated in the linker region (in Downregulation of SMAD2/3:SMAD4 transcriptional activity); NEDD4L binds phosphorylated linker region of SMAD2/3 (in Downregulation of SMAD2/3:SMAD4 transcriptional activity)

Step 6. MEN1 binds SMAD2/3:SMAD4 heterotrimer
Inputs: p-2S-SMAD2,3:SMAD4 + Mnn1
Outputs: p-2S-SMAD2,3:SMAD4:MEN1
Takes place in: nucleoplasm
Where:
  p-2S-SMAD2,3:SMAD4:MEN1 = complex of p-2S-SMAD2,3:SMAD4, Mnn1
Evidence (PubMed): 11274402, 15150273, 22275377

Step 7. SMAD2/3:SMAD4 heterotrimer forms a complex with RBL1, E2F4/5 and DP1/2
Inputs: RBL1:E2F4/5:DP1/2 + p-2S-SMAD2,3:SMAD4
Outputs: p-2S-SMAD2,3:SMAD4:RBL1:E2F4,5:DP1,2
Takes place in: nucleoplasm
Where:
  RBL1:E2F4/5:DP1/2 = complex of Homologues of RBL1, Dp(1-410), E2F4/5
  Homologues of RBL1 = any of Rbf(1-1068), Rbf2(1-1068)
  E2F4/5 = any of E2f1(2-413), Homologues of E2F5
  Homologues of E2F5 = any of E2f2(1-346), E2f1(1-346)
  p-2S-SMAD2,3:SMAD4:RBL1:E2F4,5:DP1,2 = complex of RBL1:E2F4/5:DP1/2, p-2S-SMAD2,3:SMAD4
Evidence (PubMed): 12150994

Step 8. SMAD2/3:SMAD4 heterotrimer binds SP1
Inputs: btd(2-785) + p-2S-SMAD2,3:SMAD4
Outputs: p-2S-SMAD2,3:SMAD4:SP1
Takes place in: nucleoplasm
Where:
  p-2S-SMAD2,3:SMAD4:SP1 = complex of btd(2-785), p-2S-SMAD2,3:SMAD4
Evidence (PubMed): 11013220

Step 9. FURIN translocates to the plasma membrane
Inputs: Fur1(108-794) [Golgi membrane]
Outputs: Fur1(108-794) [plasma membrane]
Evidence (PubMed): 15100235

Step 10. Degradation of Ub-SMAD7 (degradation)
Inputs: Ub-SMAD7
Takes place in: nucleoplasm
Where:
  Ub-SMAD7 = complex of Dad(1-426), Ubiquitin
  Ubiquitin = any of RpL40(1-76), Ubi-p5E(1-76), UBI-P63E 1, UBI-P63E 2, UBI-P63E 3, UBI-P63E 11 (RpS27A), RpS27A(77-152)
Evidence (PubMed): 14657019

Genes (22): Cdk8, Cdk9, CycC, CycK, CycT, Dad, Dp, E2f1, E2f2, Fur1, Med, Mnn1, Rbf, Rbf2, RpL40, RpS27A, Smox, Ubi-p5E, Ubi-p63E, btd, rl, yki